Organism: Beta vulgaris
Source: MapMan bin assignment (PLAZA 5.0)

Genes assigned to this bin (1):
- EL10Ac7g16059

MapMan bin: Protein translocation > chloroplast > outer envelope TOC translocation system > translocation channel (Toc75-III)
Identifier: 23.1.2.1
Parent bin: Protein translocation > chloroplast > outer envelope TOC translocation system
